# Porphyrin metabolism - Belliella baltica
KEGG pathway bbd00860
Organism: Belliella baltica (Prokaryotes > Bacteria > Bacteroidota > Belliella)
Derived from the reference map by orthology, which does not show that the pathway is active here.
Class: Metabolism > Metabolism of cofactors and vitamins

## Heme biosynthesis, plants and bacteria, glutamate => heme (module M00121, complete in this genome)
1. L-Glutamate => L-Glutamyl-tRNA(Glu). tRNA(Glu) + L-Glutamate + ATP <=> L-Glutamyl-tRNA(Glu) + Diphosphate + AMP (R05578, EC 6.1.1.17). Catalysed by glutamyl-tRNA synthetase: Belba_1238, Belba_3092.
2. L-Glutamyl-tRNA(Glu) => (S)-4-Amino-5-oxopentanoate. L-Glutamyl-tRNA(Glu) + NADPH + H+ <=> (S)-4-Amino-5-oxopentanoate + tRNA(Glu) + NADP+ (R04109, EC 1.2.1.70). Catalysed by glutamyl-tRNA reductase: Belba_3682.
3. (S)-4-Amino-5-oxopentanoate => 5-Aminolevulinate. 5-Aminolevulinate <=> (S)-4-Amino-5-oxopentanoate (R02272, EC 5.4.3.8). Catalysed by glutamate-1-semialdehyde 2,1-aminomutase: Belba_0185.
4. 5-Aminolevulinate => Porphobilinogen. 2 5-Aminolevulinate <=> Porphobilinogen + 2 H2O (R00036, EC 4.2.1.24). Catalysed by porphobilinogen synthase: Belba_0225.
5. Porphobilinogen => Hydroxymethylbilane. 4 Porphobilinogen + H2O <=> Hydroxymethylbilane + 4 Ammonia (R00084, EC 2.5.1.61). Catalysed by hydroxymethylbilane synthase: Belba_0315.
6. Hydroxymethylbilane => Uroporphyrinogen III. Hydroxymethylbilane <=> Uroporphyrinogen III + H2O (R03165, EC 4.2.1.75). Catalysed by uroporphyrinogen-III synthase: Belba_0670.
7. Uroporphyrinogen III => Coproporphyrinogen III. Uroporphyrinogen III <=> Coproporphyrinogen III + 4 CO2 (R03197, EC 4.1.1.37). Catalysed by uroporphyrinogen decarboxylase: Belba_0230.
8. Coproporphyrinogen III => Protoporphyrinogen IX. Coproporphyrinogen III + Oxygen <=> Protoporphyrinogen IX + 2 CO2 + 2 H2O (R03220, EC 1.3.3.3). Catalysed by coproporphyrinogen III oxidase: Belba_2650. Alternatively: Coproporphyrinogen III + 2 S-Adenosyl-L-methionine <=> Protoporphyrinogen IX + 2 CO2 + 2 L-Methionine + 2 5'-Deoxyadenosine (R06895, EC 1.3.98.3). Catalysed by oxygen-independent coproporphyrinogen III oxidase: Belba_3764.
9. Protoporphyrinogen IX => Protoporphyrin. Protoporphyrinogen IX + 3 Acceptor <=> Protoporphyrin + 3 Reduced acceptor (R12605, EC 1.3.99.-). Catalysed by protoporphyrinogen IX oxidase: Belba_0004.
10. Protoporphyrin => Heme. Protoporphyrin + Fe2+ <=> Heme + 2 H+ (R00310, EC 4.98.1.1). Catalysed by protoporphyrin/coproporphyrin ferrochelatase: Belba_1399.

## Siroheme biosynthesis, glutamyl-tRNA => siroheme (module M00846, partly present)
1. L-Glutamyl-tRNA(Glu) => (S)-4-Amino-5-oxopentanoate. Reaction R04109 (Belba_3682), as in step 2 of module M00121.
2. (S)-4-Amino-5-oxopentanoate => 5-Aminolevulinate. Reaction R02272 (Belba_0185), as in step 3 of module M00121.
3. 5-Aminolevulinate => Porphobilinogen. Reaction R00036 (Belba_0225), as in step 4 of module M00121.
4. Porphobilinogen => Hydroxymethylbilane. Reaction R00084 (Belba_0315), as in step 5 of module M00121.
5. Hydroxymethylbilane => Uroporphyrinogen III. Reaction R03165 (Belba_0670), as in step 6 of module M00121.
6. Uroporphyrinogen III => Precorrin 2. 2 S-Adenosyl-L-methionine + Uroporphyrinogen III <=> 2 S-Adenosyl-L-homocysteine + Precorrin 2 (R03194, EC 2.1.1.107). Catalysed by uroporphyrin-III C-methyltransferase: Belba_0692.
7. Precorrin 2 => Sirohydrochlorin. Precorrin 2 + NAD+ <=> Sirohydrochlorin + NADH + H+ (R03947, EC 1.3.1.76). Catalysed by precorrin-2 dehydrogenase: Belba_0691.
8. Sirohydrochlorin => Siroheme. Reaction R02864. No gene is listed for this step.

## Further reactions
- Cob(II)yrinate a,c diamide => Adenosyl cobyrinate a,c diamide. 2 ATP + 2 Cob(II)yrinate a,c diamide + [Reduced NADPH---hemoprotein reductase] <=> 2 Triphosphate + 2 Adenosyl cobyrinate a,c diamide + [Oxidized NADPH---hemoprotein reductase] (R12184, EC 2.5.1.17). Catalysed by cob(I)alamin adenosyltransferase: Belba_2424.
- Coproporphyrin III => Fe-coproporphyrin III. Fe-coproporphyrin III + 2 H+ <=> Coproporphyrin III + Fe2+ (R11329, EC 4.99.1.9). Catalysed by protoporphyrin/coproporphyrin ferrochelatase: Belba_1399.
- Cob(I)yrinate a,c diamide => Adenosyl cobyrinate a,c diamide. Cob(I)yrinate a,c diamide + ATP <=> Adenosyl cobyrinate a,c diamide + Triphosphate (R05220, EC 2.5.1.17). Catalysed by cob(I)alamin adenosyltransferase: Belba_2424.
- Uroporphyrinogen I => Coproporphyrinogen I. Uroporphyrinogen I <=> Coproporphyrinogen I + 4 CO2 (R04972, EC 4.1.1.37). Catalysed by uroporphyrinogen decarboxylase: Belba_0230.
- Protoporphyrin => Magnesium protoporphyrin. ATP + Protoporphyrin + Magnesium cation + H2O <=> ADP + Orthophosphate + Magnesium protoporphyrin + 2 H+ (R03877, EC 6.6.1.1). Catalysed by magnesium chelatase subunit I: Belba_1483.
- Heme => Heme O. Heme + H2O + trans,trans-Farnesyl diphosphate <=> Heme O + Diphosphate (R07411, EC 2.5.1.141). Catalysed by heme o synthase: Belba_3788.
- Heme O => Heme A. Heme O + H2O + 2 Acceptor <=> Heme A + 2 Reduced acceptor (R07412, EC 1.17.99.9). Catalysed by heme a synthase: Belba_3789.
- Cob(I)alamin => Cobamide coenzyme. ATP + Cob(I)alamin <=> Triphosphate + Cobamide coenzyme (R01492, EC 2.5.1.17). Catalysed by cob(I)alamin adenosyltransferase: Belba_2424.
- Cobinamide => Adenosyl cobinamide. ATP + Cobinamide <=> Triphosphate + Adenosyl cobinamide (R07268, EC 2.5.1.17). Catalysed by cob(I)alamin adenosyltransferase: Belba_2424.

## Modules complete in this genome
- Heme biosynthesis, plants and bacteria, glutamate => heme (M00121)
